# Peptidoglycan biosynthesis - Gluconobacter oxydans H24
KEGG pathway goh00550
Organism: Gluconobacter oxydans H24 (Prokaryotes > Bacteria > Alphaproteobacteria > Gluconobacter)
Genes are placed on KEGG's reference pathway by orthology. The organism may not use every step.
Class: Metabolism > Glycan biosynthesis and metabolism

Reactions
* UDP-N-acetyl-alpha-D-glucosamine => UDP-N-acetyl-3-(1-carboxyvinyl)-D-glucosamine. Phosphoenolpyruvate + UDP-N-acetyl-alpha-D-glucosamine <=> UDP-N-acetyl-3-(1-carboxyvinyl)-D-glucosamine + Orthophosphate (R00660, EC 2.5.1.7). Catalysed by UDP-N-acetylglucosamine 1-carboxyvinyltransferase: B932_1326.
* UDP-N-acetyl-3-(1-carboxyvinyl)-D-glucosamine => UDP-N-acetylmuramate. UDP-N-acetylmuramate + NAD+ <=> UDP-N-acetyl-3-(1-carboxyvinyl)-D-glucosamine + NADH + H+ (R03191, EC 1.3.1.98). Catalysed by UDP-N-acetylmuramate dehydrogenase: B932_2323.
* UDP-N-acetylmuramate => UDP-N-acetylmuramoyl-L-alanine. ATP + UDP-N-acetylmuramate + L-Alanine <=> ADP + Orthophosphate + UDP-N-acetylmuramoyl-L-alanine (R03193, EC 6.3.2.8). Catalysed by UDP-N-acetylmuramate--alanine ligase: B932_2324.
* UDP-N-acetylmuramoyl-L-alanine => UDP-N-acetylmuramoyl-L-alanyl-D-glutamate. ATP + UDP-N-acetylmuramoyl-L-alanine + D-Glutamate <=> ADP + Orthophosphate + UDP-N-acetylmuramoyl-L-alanyl-D-glutamate (R02783, EC 6.3.2.9). Catalysed by UDP-N-acetylmuramoylalanine--D-glutamate ligase: B932_2327.
* UDP-N-acetylmuramoyl-L-alanyl-gamma-D-glutamyl-L-lysine + D-Alanyl-D-alanine => UDPMurNAc(oyl-L-Ala-D-gamma-Glu-L-Lys-D-Ala-D-Ala). ATP + UDP-N-acetylmuramoyl-L-alanyl-gamma-D-glutamyl-L-lysine + D-Alanyl-D-alanine <=> ADP + Orthophosphate + UDPMurNAc(oyl-L-Ala-D-gamma-Glu-L-Lys-D-Ala-D-Ala) (R04573, EC 6.3.2.10). Catalysed by UDP-N-acetylmuramoyl-tripeptide--D-alanyl-D-alanine ligase: B932_2329.
* UDPMurNAc(oyl-L-Ala-D-gamma-Glu-L-Lys-D-Ala-D-Ala) + di-trans,poly-cis-Undecaprenyl phosphate => MurAc(oyl-L-Ala-D-gamma-Glu-L-Lys-D-Ala-D-Ala)-diphospho-undecaprenol. UDPMurNAc(oyl-L-Ala-D-gamma-Glu-L-Lys-D-Ala-D-Ala) + di-trans,poly-cis-Undecaprenyl phosphate <=> UMP + MurAc(oyl-L-Ala-D-gamma-Glu-L-Lys-D-Ala-D-Ala)-diphospho-undecaprenol (R05629, EC 2.7.8.13). Catalysed by phospho-N-acetylmuramoyl-pentapeptide-transferase: B932_2328.
* MurAc(oyl-L-Ala-D-gamma-Glu-L-Lys-D-Ala-D-Ala)-diphospho-undecaprenol => Undecaprenyl-diphospho-N-acetylmuramoyl-(N-acetylglucosamine)-L-alanyl-gamma-D-glutamyl-L-lysyl-D-alanyl-D-alanine. MurAc(oyl-L-Ala-D-gamma-Glu-L-Lys-D-Ala-D-Ala)-diphospho-undecaprenol + UDP-N-acetyl-alpha-D-glucosamine <=> Undecaprenyl-diphospho-N-acetylmuramoyl-(N-acetylglucosamine)-L-alanyl-gamma-D-glutamyl-L-lysyl-D-alanyl-D-alanine + UDP (R05662, EC 2.4.1.227). Catalysed by UDP-N-acetylglucosamine--N-acetylmuramyl-(pentapeptide) pyrophosphoryl-undecaprenol N-acetylglucosamine transferase: B932_2325.
* UDP-N-acetylmuramoyl-L-alanyl-D-glutamate => UDP-N-acetylmuramoyl-L-alanyl-gamma-D-glutamyl-meso-2,6-diaminopimelate. ATP + UDP-N-acetylmuramoyl-L-alanyl-D-glutamate + meso-2,6-Diaminoheptanedioate <=> ADP + Orthophosphate + UDP-N-acetylmuramoyl-L-alanyl-gamma-D-glutamyl-meso-2,6-diaminopimelate (R02788, EC 6.3.2.13). Catalysed by UDP-N-acetylmuramoyl-L-alanyl-D-glutamate--2,6-diaminopimelate ligase: B932_2330.
* UDP-N-acetylmuramoyl-L-alanyl-gamma-D-glutamyl-meso-2,6-diaminopimelate + D-Alanyl-D-alanine => UDP-N-acetylmuramoyl-L-alanyl-D-glutamyl-6-carboxy-L-lysyl-D-alanyl-D-alanine. ATP + UDP-N-acetylmuramoyl-L-alanyl-gamma-D-glutamyl-meso-2,6-diaminopimelate + D-Alanyl-D-alanine <=> ADP + Orthophosphate + UDP-N-acetylmuramoyl-L-alanyl-D-glutamyl-6-carboxy-L-lysyl-D-alanyl-D-alanine (R04617, EC 6.3.2.10). Catalysed by UDP-N-acetylmuramoyl-tripeptide--D-alanyl-D-alanine ligase: B932_2329.
* UDP-N-acetylmuramoyl-L-alanyl-D-glutamyl-6-carboxy-L-lysyl-D-alanyl-D-alanine + di-trans,poly-cis-Undecaprenyl phosphate => Undecaprenyl-diphospho-N-acetylmuramoyl-L-alanyl-D-glutamyl-meso-2,6-diaminopimeloyl-D-alanyl-D-alanine. UDP-N-acetylmuramoyl-L-alanyl-D-glutamyl-6-carboxy-L-lysyl-D-alanyl-D-alanine + di-trans,poly-cis-Undecaprenyl phosphate <=> UMP + Undecaprenyl-diphospho-N-acetylmuramoyl-L-alanyl-D-glutamyl-meso-2,6-diaminopimeloyl-D-alanyl-D-alanine (R05630, EC 2.7.8.13). Catalysed by phospho-N-acetylmuramoyl-pentapeptide-transferase: B932_2328.
* Undecaprenyl-diphospho-N-acetylmuramoyl-L-alanyl-D-glutamyl-meso-2,6-diaminopimeloyl-D-alanyl-D-alanine => Undecaprenyl-diphospho-N-acetylmuramoyl-(N-acetylglucosamine)-L-alanyl-D-glutamyl-meso-2,6-diaminopimeloyl-D-alanyl-D-alanine. Undecaprenyl-diphospho-N-acetylmuramoyl-L-alanyl-D-glutamyl-meso-2,6-diaminopimeloyl-D-alanyl-D-alanine + UDP-N-acetyl-alpha-D-glucosamine <=> Undecaprenyl-diphospho-N-acetylmuramoyl-(N-acetylglucosamine)-L-alanyl-D-glutamyl-meso-2,6-diaminopimeloyl-D-alanyl-D-alanine + UDP (R05032, EC 2.4.1.227). Catalysed by UDP-N-acetylglucosamine--N-acetylmuramyl-(pentapeptide) pyrophosphoryl-undecaprenol N-acetylglucosamine transferase: B932_2325.
* UDP-N-acetyl-3-(1-carboxyvinyl)-D-glucosamine => UDP-N-acetylmuramate. UDP-N-acetylmuramate + NADP+ <=> UDP-N-acetyl-3-(1-carboxyvinyl)-D-glucosamine + NADPH + H+ (R03192, EC 1.3.1.98). Catalysed by UDP-N-acetylmuramate dehydrogenase: B932_2323.
* D-Alanine <=> D-Alanyl-D-alanine. ATP + 2 D-Alanine <=> ADP + Orthophosphate + D-Alanyl-D-alanine (R01150, EC 6.3.2.4). Catalysed by D-alanine-D-alanine ligase: B932_2322.
* trans,trans-Farnesyl diphosphate => di-trans,poly-cis-Undecaprenyl diphosphate. trans,trans-Farnesyl diphosphate + 8 Isopentenyl diphosphate <=> di-trans,poly-cis-Undecaprenyl diphosphate + 8 Diphosphate (R06447, EC 2.5.1.31). Catalysed by undecaprenyl diphosphate synthase: B932_0257.
* di-trans,poly-cis-Undecaprenyl diphosphate => di-trans,poly-cis-Undecaprenyl phosphate. di-trans,poly-cis-Undecaprenyl diphosphate + H2O <=> di-trans,poly-cis-Undecaprenyl phosphate + Orthophosphate (R05627, EC 3.6.1.27). Catalysed by undecaprenyl-diphosphatase: B932_2503.

Other genes on the map
* B932_2331: transpeptidase FtsI [K03587; EC 3.4.16.4]
* B932_2326: cell division protein FtsW [K03588; EC 2.4.99.28]
* B932_0841: penicillin-binding protein 1 [K05366; EC 2.4.99.28, 3.4.16.4]
* B932_0179: cell elongation specific D,D-transpeptidase [K05515; EC 3.4.16.4]
* B932_0178: rod shape-determining protein RodA [K05837; EC 2.4.99.28]
* B932_2510: D-alanyl-D-alanine carboxypeptidase [K07258; EC 3.4.16.4]
